L-methionine biosynthesis via de novo pathway in Anaerobiospirillum thomasii

Class: Amino-acid biosynthesis. Proteins placed by automatic annotation (unreviewed entries).

Sub-pathway: L-homoserine from L-aspartate
Step 1 of 3: aspartate kinase (EC 2.7.2.4). Genes: lysC (NCTC13093_02207, A0A2X0VKQ3)
  L-aspartate + ATP = 4-phospho-L-aspartate + ADP [RHEA:23776]
Step 1 of 3: aspartate kinase (EC 2.7.2.4); homoserine dehydrogenase (EC 1.1.1.3). Genes: thrA (NCTC13093_01407, A0A2X0V6E9)
  L-aspartate + ATP = 4-phospho-L-aspartate + ADP [RHEA:23776]
  L-homoserine + NAD(+) = L-aspartate 4-semialdehyde + NADH + H(+) [RHEA:15757]
  L-homoserine + NADP(+) = L-aspartate 4-semialdehyde + NADPH + H(+) [RHEA:15761]
Step 2 of 3: aspartate-semialdehyde dehydrogenase (EC 1.2.1.11). Genes: asd (NCTC13093_02117, A0A2X0V2U9)
  L-aspartate 4-semialdehyde + phosphate + NADP(+) = 4-phospho-L-aspartate + NADPH + H(+) [RHEA:24284]

Sub-pathway: O-acetyl-L-homoserine from L-homoserine
Step 1 of 1: homoserine O-acetyltransferase (EC 2.3.1.31). Genes: metA (NCTC13093_00311, A0A2X0V335)
  L-homoserine + acetyl-CoA = O-acetyl-L-homoserine + CoA [RHEA:13701]
